RNA processing > pre-mRNA splicing > U6-associated LSm accessory ribonucleoprotein complex > component LSm3
Aegilops tauschii, MapMan bin assignment (PLAZA 5.0)

Identifier: 16.2.3.3
Parent bin: RNA processing > pre-mRNA splicing > U6-associated LSm accessory ribonucleoprotein complex

Genes assigned to this bin (1):
- AET3Gv20844000
